Clusters of the STRING functional association network
Organism: Eucalyptus grandis

Mixed, incl. Cytochrome P450, E-class, group IV, and Glucosinolate biosynthesis: EUGRSUZ_H04913, EUGRSUZ_G00584, EUGRSUZ_F00491, EUGRSUZ_F00492, EUGRSUZ_F01398, EUGRSUZ_D01680, EUGRSUZ_B03261, EUGRSUZ_B03258
Cytochrome P450, E-class, group IV, and Cytochrome P450, conserved site: EUGRSUZ_L02378, EUGRSUZ_K02921, EUGRSUZ_I01583, EUGRSUZ_G01852, EUGRSUZ_G03315, EUGRSUZ_G03307, EUGRSUZ_F01453, EUGRSUZ_F01553, EUGRSUZ_F01484, EUGRSUZ_F01497, EUGRSUZ_E01670, EUGRSUZ_B00197, EUGRSUZ_B01963, EUGRSUZ_B03133
Cytochrome P450, E-class, group IV, and Cytochrome P450, conserved site: EUGRSUZ_L02378, EUGRSUZ_G01852, EUGRSUZ_F01553, EUGRSUZ_E01670, EUGRSUZ_B00197
Mixed, incl. Cytochrome P450, E-class, group IV, and Circadian rhythm: EUGRSUZ_K02921, EUGRSUZ_G03315, EUGRSUZ_G03307, EUGRSUZ_F01497, EUGRSUZ_B01963
Mixed, incl. Diterpenoid biosynthesis, and Saponin metabolic process: EUGRSUZ_L01779, EUGRSUZ_L01405, EUGRSUZ_K00270, EUGRSUZ_K02128, EUGRSUZ_K02129, EUGRSUZ_J01019, EUGRSUZ_H00761, EUGRSUZ_H01133, EUGRSUZ_H04642, EUGRSUZ_F00881, EUGRSUZ_F01548, EUGRSUZ_F02065, EUGRSUZ_F02396, EUGRSUZ_F02398, EUGRSUZ_F02405, EUGRSUZ_F03855, EUGRSUZ_E01368, EUGRSUZ_E03678, EUGRSUZ_E03685, EUGRSUZ_E03822, EUGRSUZ_D01134, EUGRSUZ_D01636, EUGRSUZ_D02177, A0A059CI87, EUGRSUZ_D02168, EUGRSUZ_B03596
Diterpenoid biosynthesis, and Cytochrome P450, conserved site: EUGRSUZ_L01779, EUGRSUZ_L01405, EUGRSUZ_K02128, EUGRSUZ_K02129, EUGRSUZ_J01019, EUGRSUZ_H00761, EUGRSUZ_H01133, EUGRSUZ_H04642, EUGRSUZ_F01548, EUGRSUZ_F02396, EUGRSUZ_F02398, EUGRSUZ_F03855, EUGRSUZ_E01368, EUGRSUZ_E03678, EUGRSUZ_E03822, EUGRSUZ_D01134, EUGRSUZ_D02177, A0A059CI87, EUGRSUZ_D02168
Mixed, incl. Ent-kaurenoate oxidase activity, and Ent-kaurene oxidase activity: EUGRSUZ_L01779, EUGRSUZ_H04642, EUGRSUZ_F02396, EUGRSUZ_F02398, EUGRSUZ_F03855, EUGRSUZ_E01368, EUGRSUZ_E03822, EUGRSUZ_D01134, EUGRSUZ_D02177, A0A059CI87, EUGRSUZ_D02168
Ent-kaurene oxidase activity, and Ent-kaurenoate oxidase activity: EUGRSUZ_F02396, EUGRSUZ_F02398, EUGRSUZ_F03855, A0A059CI87, EUGRSUZ_D02168
Mixed, incl. Protein neddylation, and COP9 signalosome: EUGRSUZ_L01589, EUGRSUZ_L01227, EUGRSUZ_L01225, EUGRSUZ_K00278, EUGRSUZ_K00797, EUGRSUZ_J01350, EUGRSUZ_J02478, EUGRSUZ_I01247, EUGRSUZ_I01427, EUGRSUZ_I01664, EUGRSUZ_I02706, EUGRSUZ_H01237, EUGRSUZ_H03570, EUGRSUZ_H03572, EUGRSUZ_H03574, EUGRSUZ_H03894, EUGRSUZ_H04822, EUGRSUZ_H04478, A0A059B972, EUGRSUZ_F00083, EUGRSUZ_F01477, EUGRSUZ_F01672, EUGRSUZ_F01909, EUGRSUZ_F03640, EUGRSUZ_F03949, EUGRSUZ_E00211, EUGRSUZ_E01781, EUGRSUZ_E02414, EUGRSUZ_E02477, EUGRSUZ_E02478, EUGRSUZ_E02830, EUGRSUZ_D01742, EUGRSUZ_D01237, EUGRSUZ_D01744, EUGRSUZ_D01747, EUGRSUZ_D01813, EUGRSUZ_C00611, EUGRSUZ_C00403, EUGRSUZ_C00801, EUGRSUZ_C02093, EUGRSUZ_C03261, EUGRSUZ_C03326, A0A059D1L1, A0A059D1Y3, A0A059D234, EUGRSUZ_B01515, A0A059D2P2, EUGRSUZ_B02258, EUGRSUZ_B03431, EUGRSUZ_B03428, EUGRSUZ_B03772, EUGRSUZ_A01125, EUGRSUZ_A01128, EUGRSUZ_A02838
Mixed, incl. Protein neddylation, and COP9 signalosome: EUGRSUZ_L01589, EUGRSUZ_L01227, EUGRSUZ_K00797, EUGRSUZ_J01350, EUGRSUZ_I01247, EUGRSUZ_I01427, EUGRSUZ_I01664, EUGRSUZ_I02706, EUGRSUZ_H01237, EUGRSUZ_H03570, EUGRSUZ_H03572, EUGRSUZ_H03574, EUGRSUZ_H03894, EUGRSUZ_H04822, EUGRSUZ_H04478, A0A059B972, EUGRSUZ_F00083, EUGRSUZ_F01477, EUGRSUZ_F01672, EUGRSUZ_F01909, EUGRSUZ_F03640, EUGRSUZ_F03949, EUGRSUZ_E00211, EUGRSUZ_E01781, EUGRSUZ_E02414, EUGRSUZ_E02478, EUGRSUZ_E02830, EUGRSUZ_D01742, EUGRSUZ_D01237, EUGRSUZ_D01744, EUGRSUZ_D01747, EUGRSUZ_D01813, EUGRSUZ_C00611, EUGRSUZ_C00403, EUGRSUZ_C00801, EUGRSUZ_C02093, EUGRSUZ_C03261, EUGRSUZ_C03326, A0A059D1L1, A0A059D234, EUGRSUZ_B01515, A0A059D2P2, EUGRSUZ_B02258, EUGRSUZ_B03431, EUGRSUZ_B03428, EUGRSUZ_B03772, EUGRSUZ_A01125, EUGRSUZ_A01128
Mixed, incl. Protein neddylation, and COP9 signalosome: EUGRSUZ_L01589, EUGRSUZ_L01227, EUGRSUZ_K00797, EUGRSUZ_J01350, EUGRSUZ_I01247, EUGRSUZ_I01664, EUGRSUZ_I02706, EUGRSUZ_H01237, EUGRSUZ_H03570, EUGRSUZ_H03572, EUGRSUZ_H03574, EUGRSUZ_H03894, EUGRSUZ_H04822, EUGRSUZ_H04478, A0A059B972, EUGRSUZ_F00083, EUGRSUZ_F01477, EUGRSUZ_F01909, EUGRSUZ_F03640, EUGRSUZ_F03949, EUGRSUZ_E00211, EUGRSUZ_E01781, EUGRSUZ_E02414, EUGRSUZ_D01742, EUGRSUZ_D01237, EUGRSUZ_D01744, EUGRSUZ_D01747, EUGRSUZ_D01813, EUGRSUZ_C00611, EUGRSUZ_C00403, EUGRSUZ_C00801, EUGRSUZ_C02093, EUGRSUZ_C03261, EUGRSUZ_C03326, A0A059D1L1, A0A059D234, EUGRSUZ_B02258, EUGRSUZ_B03431, EUGRSUZ_B03428, EUGRSUZ_B03772, EUGRSUZ_A01125, EUGRSUZ_A01128
Brassinosteroid biosynthesis, and Indole-containing compound metabolic process: EUGRSUZ_L02324, EUGRSUZ_L01541, EUGRSUZ_L01750, EUGRSUZ_J00224, EUGRSUZ_J01404, EUGRSUZ_J01402, EUGRSUZ_J01407, EUGRSUZ_J02384, EUGRSUZ_J02808, EUGRSUZ_I01717, EUGRSUZ_I02054, EUGRSUZ_I02453, EUGRSUZ_H02246, EUGRSUZ_H02248, EUGRSUZ_G03059, EUGRSUZ_F03127, EUGRSUZ_E04245, EUGRSUZ_D00765, EUGRSUZ_D02079, EUGRSUZ_C01114, EUGRSUZ_C01776, EUGRSUZ_C04101, EUGRSUZ_C04098, EUGRSUZ_C04102, EUGRSUZ_B00192, EUGRSUZ_B00206, EUGRSUZ_B03131, EUGRSUZ_B03130, EUGRSUZ_B03107
Brassinosteroid biosynthesis: EUGRSUZ_L02324, EUGRSUZ_L01541, EUGRSUZ_L01750, EUGRSUZ_J00224, EUGRSUZ_J01404, EUGRSUZ_J01402, EUGRSUZ_J01407, EUGRSUZ_J02384, EUGRSUZ_J02808, EUGRSUZ_I01717, EUGRSUZ_I02054, EUGRSUZ_I02453, EUGRSUZ_G03059, EUGRSUZ_F03127, EUGRSUZ_D00765, EUGRSUZ_D02079, EUGRSUZ_C01114, EUGRSUZ_C04101, EUGRSUZ_C04098, EUGRSUZ_C04102, EUGRSUZ_B00192, EUGRSUZ_B03131, EUGRSUZ_B03130, EUGRSUZ_B03107
Brassinosteroid biosynthesis: EUGRSUZ_L02324, EUGRSUZ_L01541, EUGRSUZ_L01750, EUGRSUZ_J01404, EUGRSUZ_J01402, EUGRSUZ_J01407, EUGRSUZ_J02808, EUGRSUZ_I02054, EUGRSUZ_D00765, EUGRSUZ_C01114, EUGRSUZ_C04101, EUGRSUZ_C04098, EUGRSUZ_C04102, EUGRSUZ_B03130, EUGRSUZ_B03107
Brassinosteroid biosynthesis: EUGRSUZ_L02324, EUGRSUZ_L01750, EUGRSUZ_J01404, EUGRSUZ_J01402, EUGRSUZ_J01407, EUGRSUZ_J02808, EUGRSUZ_I02054, EUGRSUZ_C01114, EUGRSUZ_C04098, EUGRSUZ_B03107
Brassinosteroid biosynthesis: EUGRSUZ_L02324, EUGRSUZ_J01404, EUGRSUZ_J01402, EUGRSUZ_J02808, EUGRSUZ_I02054
Protein neddylation, and Zinc finger, RING-H2-type: EUGRSUZ_K00797, EUGRSUZ_J01350, EUGRSUZ_I01247, EUGRSUZ_H01237, EUGRSUZ_H03570, EUGRSUZ_H03572, EUGRSUZ_H03574, EUGRSUZ_H04478, A0A059B972, EUGRSUZ_F01477, EUGRSUZ_F03949, EUGRSUZ_D01742, EUGRSUZ_D01744, EUGRSUZ_D01747, EUGRSUZ_C00801, EUGRSUZ_C03261, EUGRSUZ_B03431, EUGRSUZ_B03428, EUGRSUZ_A01125, EUGRSUZ_A01128
Protein neddylation: EUGRSUZ_K00797, EUGRSUZ_I01247, EUGRSUZ_H01237, EUGRSUZ_H03570, EUGRSUZ_H03572, EUGRSUZ_H03574, EUGRSUZ_H04478, EUGRSUZ_F03949, EUGRSUZ_D01742, EUGRSUZ_D01744, EUGRSUZ_A01125, EUGRSUZ_A01128
Brassinosteroid biosynthesis: EUGRSUZ_J00224, EUGRSUZ_J02384, EUGRSUZ_I02453, EUGRSUZ_F03127, EUGRSUZ_D02079
Protein neddylation: EUGRSUZ_H03572, EUGRSUZ_H03574, EUGRSUZ_H04478, EUGRSUZ_D01742, EUGRSUZ_D01744, EUGRSUZ_A01125, EUGRSUZ_A01128
Monoterpene metabolic process, and Sesquiterpene metabolic process: EUGRSUZ_K00274, EUGRSUZ_K00271, EUGRSUZ_D02011, EUGRSUZ_D02009, EUGRSUZ_D02520
Mixed, incl. Phytoalexin biosynthetic process, and Brassinosteroid homeostasis: EUGRSUZ_F01592, EUGRSUZ_F01490, EUGRSUZ_E01403, EUGRSUZ_B01197, EUGRSUZ_A02421
Mixed, incl. S-glycoside biosynthetic process, and Sporopollenin biosynthetic process: EUGRSUZ_H04912, EUGRSUZ_H04845, EUGRSUZ_F01394, EUGRSUZ_E03816, EUGRSUZ_D02436, EUGRSUZ_B01522, EUGRSUZ_B03135, EUGRSUZ_B03132
Protein neddylation: EUGRSUZ_K00797, EUGRSUZ_I01247, EUGRSUZ_H01237, EUGRSUZ_H03570, EUGRSUZ_F03949
Mixed, incl. Phytoalexin biosynthetic process, and Saponin metabolic process: EUGRSUZ_L01790, EUGRSUZ_K02083, EUGRSUZ_K02408, EUGRSUZ_H01951, EUGRSUZ_F00805, EUGRSUZ_F04112, EUGRSUZ_E00840, EUGRSUZ_E01406, EUGRSUZ_E01401, EUGRSUZ_E02332, EUGRSUZ_E02619, EUGRSUZ_E02618, A0A059C932, EUGRSUZ_E03679, EUGRSUZ_E03823, EUGRSUZ_D01958, EUGRSUZ_C02161, EUGRSUZ_C02162, EUGRSUZ_B00712, A0A059D0W0, EUGRSUZ_B01206, EUGRSUZ_B01202, EUGRSUZ_B03595, EUGRSUZ_B03598, EUGRSUZ_A00523
Phytoalexin biosynthetic process, and Saponin metabolic process: EUGRSUZ_L01790, EUGRSUZ_K02083, EUGRSUZ_K02408, EUGRSUZ_H01951, EUGRSUZ_F00805, EUGRSUZ_F04112, EUGRSUZ_E01406, EUGRSUZ_E01401, EUGRSUZ_E02332, EUGRSUZ_E02619, EUGRSUZ_E02618, EUGRSUZ_D01958, EUGRSUZ_C02161, EUGRSUZ_C02162, A0A059D0W0, EUGRSUZ_B01206, EUGRSUZ_B01202, EUGRSUZ_B03595
Mixed, incl. Phytoalexin biosynthetic process, and Saponin metabolic process: EUGRSUZ_K02408, EUGRSUZ_H01951, EUGRSUZ_F00805, EUGRSUZ_F04112, EUGRSUZ_E01406, EUGRSUZ_E01401, EUGRSUZ_E02332, EUGRSUZ_E02618, EUGRSUZ_D01958, EUGRSUZ_B01206, EUGRSUZ_B01202, EUGRSUZ_B03595
Phytoalexin biosynthetic process, and Sesquiterpenoid catabolic process: EUGRSUZ_K02408, EUGRSUZ_H01951, EUGRSUZ_F00805, EUGRSUZ_E01401, EUGRSUZ_E02332, EUGRSUZ_E02618
Mixed, incl. Ent-kaurenoate oxidase activity, and Brassinosteroid homeostasis: EUGRSUZ_K02919, EUGRSUZ_I02403, EUGRSUZ_G03311, EUGRSUZ_F02064, EUGRSUZ_B00184
Mixed, incl. Ent-kaurenoate oxidase activity, and Sesquiterpenoid catabolic process: EUGRSUZ_K02924, A0A059AX94, EUGRSUZ_H04232, EUGRSUZ_H04879, A0A059BLZ1
Mixed, incl. Zinc finger, RING-H2-type, and Cullin binding: A0A059B972, EUGRSUZ_F01477, EUGRSUZ_C00801, EUGRSUZ_C03261, EUGRSUZ_B03431, EUGRSUZ_B03428
Mixed, incl. Monooxygenase/2-heptyl-3-hydroxy-4(1H)-quinolone synthase, and Carotenoid biosynthetic process: EUGRSUZ_K01334, EUGRSUZ_F04127, EUGRSUZ_B00204, EUGRSUZ_B00199, EUGRSUZ_B00472, EUGRSUZ_A00911
Phytoalexin biosynthetic process, and Brassinosteroid homeostasis: EUGRSUZ_K02382, EUGRSUZ_K02387, A0A059BYD5, EUGRSUZ_F04246, EUGRSUZ_B02179
Mixed, incl. Oxidative RNA demethylation, and Positive regulation of organ growth: EUGRSUZ_K03110, EUGRSUZ_H04637, EUGRSUZ_F02372, EUGRSUZ_F02654, EUGRSUZ_B00627
Oxidoreductase activity, acting on paired donors, with incorporation or reduction of molecular oxygen, NAD(P)H as one donor, and incorporation of one atom of oxygen: EUGRSUZ_I00333, EUGRSUZ_I00454, EUGRSUZ_I00335, EUGRSUZ_I00337, EUGRSUZ_F01670
Mostly uncharacterized, incl. Wax biosynthetic process, and Phytoalexin biosynthetic process: EUGRSUZ_L00958, EUGRSUZ_H04862, EUGRSUZ_G00588, EUGRSUZ_F00138, EUGRSUZ_F01496, EUGRSUZ_E03687, EUGRSUZ_B01201, EUGRSUZ_B03254, EUGRSUZ_B03246, A0A059DIJ3, A0A059DJ01
Mixed, incl. Phytoalexin biosynthetic process, and Flavonoid biosynthetic process: EUGRSUZ_G00588, EUGRSUZ_F01496, EUGRSUZ_B01201, EUGRSUZ_B03254, A0A059DIJ3, A0A059DJ01
Wax biosynthetic process, and Cytochrome P450: EUGRSUZ_L00958, EUGRSUZ_H04862, EUGRSUZ_F00138, EUGRSUZ_E03687, EUGRSUZ_B03246
Mixed, incl. Cytochrome P450, B-class, and Saponin metabolic process: EUGRSUZ_L01974, EUGRSUZ_H04233, EUGRSUZ_E01400, EUGRSUZ_D01161, EUGRSUZ_D02172, A0A059CJ20
Cutin, suberine and wax biosynthesis: EUGRSUZ_K00077, EUGRSUZ_J00363, EUGRSUZ_J00364, EUGRSUZ_J00359, EUGRSUZ_J00365, EUGRSUZ_J00362, EUGRSUZ_J00361, EUGRSUZ_J01011, EUGRSUZ_J01934, EUGRSUZ_H02920, EUGRSUZ_H03005, EUGRSUZ_H03012, EUGRSUZ_H02961, EUGRSUZ_H02999, EUGRSUZ_H03011, EUGRSUZ_H02918, EUGRSUZ_H03354, EUGRSUZ_H03002, EUGRSUZ_H03940, EUGRSUZ_G00683, EUGRSUZ_G00684, EUGRSUZ_G00843, EUGRSUZ_G00822, EUGRSUZ_G00829, EUGRSUZ_G02110, EUGRSUZ_G02577, EUGRSUZ_F02307, EUGRSUZ_F03132, EUGRSUZ_F03623, EUGRSUZ_E00261, EUGRSUZ_E00141, EUGRSUZ_D01302, EUGRSUZ_D01839, EUGRSUZ_D02303, EUGRSUZ_B00086, EUGRSUZ_B00560, EUGRSUZ_B01852, EUGRSUZ_B02269, EUGRSUZ_B03209, EUGRSUZ_A01023, EUGRSUZ_A01025, EUGRSUZ_A01022, EUGRSUZ_A01027, EUGRSUZ_A01026
